A KEGG organism pathway
Organism: Propionimicrobium sp. PCR01-08-3 (Prokaryotes > Bacteria > Actinomycetota > Propionimicrobium)
The steps and any description are KEGG's general ones. This genome's genes are matched to them by orthology.

## Reaction sequence 1
1. Pyruvate + Thiamin diphosphate => 2-(alpha-Hydroxyethyl)thiamine diphosphate. Pyruvate + Thiamin diphosphate <=> 2-(alpha-Hydroxyethyl)thiamine diphosphate + CO2 (R00014, EC 1.2.4.1). Catalysed by pyruvate dehydrogenase E1 component: aceE (QQ658_04990).
2. 2-(alpha-Hydroxyethyl)thiamine diphosphate + Enzyme N6-(lipoyl)lysine <=> [Dihydrolipoyllysine-residue acetyltransferase] S-acetyldihydrolipoyllysine + Thiamin diphosphate (R03270, EC 1.2.4.1). Catalysed by pyruvate dehydrogenase E1 component: aceE.
3. [Dihydrolipoyllysine-residue acetyltransferase] S-acetyldihydrolipoyllysine <=> Acetyl-CoA + Enzyme N6-(dihydrolipoyl)lysine. Acetyl-CoA + Enzyme N6-(dihydrolipoyl)lysine <=> CoA + [Dihydrolipoyllysine-residue acetyltransferase] S-acetyldihydrolipoyllysine (R02569, EC 2.3.1.12). Catalysed by pyruvate dehydrogenase E2 component (dihydrolipoyllysine-residue acetyltransferase): QQ658_07600, sucB (QQ658_09170), QQ658_12480.
  Alternative to steps 1-3: Pyruvate => Acetyl-CoA. Pyruvate + CoA + NAD+ <=> Acetyl-CoA + CO2 + NADH + H+ (R00209, EC 1.2.1.104). Catalysed by pyruvate dehydrogenase E1 component: aceE; dihydrolipoyl dehydrogenase: lpdA (QQ658_07275), QQ658_12485; pyruvate dehydrogenase E2 component (dihydrolipoyllysine-residue acetyltransferase): QQ658_07600, sucB, QQ658_12480. Alternatively: 2 Reduced ferredoxin + Acetyl-CoA + CO2 + 2 H+ <=> 2 Oxidized ferredoxin + Pyruvate + CoA (R01196, EC 1.2.7.1, 1.2.7.11). Catalysed by 2-oxoglutarate/2-oxoacid ferredoxin oxidoreductase subunit alpha: QQ658_01915; 2-oxoglutarate/2-oxoacid ferredoxin oxidoreductase subunit beta: QQ658_01910; pyruvate-ferredoxin/flavodoxin oxidoreductase: nifJ (QQ658_02750), QQ658_06705, nifJ (QQ658_12805). Alternatively: Pyruvate + CoA + Oxidized flavodoxin <=> Acetyl-CoA + CO2 + Reduced flavodoxin (R10866, EC 1.2.8.1). Catalysed by pyruvate-ferredoxin/flavodoxin oxidoreductase: nifJ, QQ658_06705.
4. Enzyme N6-(dihydrolipoyl)lysine <=> Enzyme N6-(lipoyl)lysine. Enzyme N6-(dihydrolipoyl)lysine + NAD+ <=> Enzyme N6-(lipoyl)lysine + NADH + H+ (R07618, EC 1.8.1.4). Catalysed by dihydrolipoyl dehydrogenase: lpdA, QQ658_12485.

## Reaction sequence 2
1. Acetyl-CoA <=> Acetyl phosphate. Acetyl-CoA + Orthophosphate <=> CoA + Acetyl phosphate (R00230, EC 2.3.1.8). Catalysed by phosphate acetyltransferase: pta (QQ658_11490), pta (QQ658_14310); putative phosphotransacetylase: pduL (QQ658_06775).
2. Acetyl phosphate <=> Acetate. ATP + Acetate <=> ADP + Acetyl phosphate (R00315, EC 2.7.2.1). Catalysed by acetate kinase: QQ658_14285.

## Further reactions
  Pyruvate <=> Phosphoenolpyruvate. ATP + Pyruvate + Orthophosphate <=> AMP + Phosphoenolpyruvate + Diphosphate (R00206, EC 2.7.9.1). Catalysed by pyruvate, orthophosphate dikinase: ppdK (QQ658_00225).
  Oxaloacetate <=> (S)-Malate. (S)-Malate + NAD+ <=> Oxaloacetate + NADH + H+ (R00342, EC 1.1.1.37). Catalysed by malate dehydrogenase: QQ658_02645.
  Phosphoenolpyruvate => Pyruvate. ATP + Pyruvate <=> ADP + Phosphoenolpyruvate (R00200, EC 2.7.1.40). Catalysed by pyruvate kinase: pyk (QQ658_08850).
  Acetyl phosphate => Acetate. Acetyl phosphate + H2O <=> Acetate + Orthophosphate (R00317, EC 3.6.1.7). Catalysed by acylphosphatase: QQ658_14125.
  Acetate <=> Acetyl adenylate. ATP + Acetate <=> Diphosphate + Acetyl adenylate (R00316, EC 6.2.1.1). Catalysed by acetyl-CoA synthetase: acs (QQ658_07955).
  Acetyl adenylate <=> Acetyl-CoA. Acetyl adenylate + CoA <=> AMP + Acetyl-CoA (R00236, EC 6.2.1.1). Catalysed by acetyl-CoA synthetase: acs.
  Acetyl-CoA => Acetoacetyl-CoA. 2 Acetyl-CoA <=> CoA + Acetoacetyl-CoA (R00238, EC 2.3.1.9). Catalysed by acetyl-CoA C-acetyltransferase: QQ658_11930.
  (S)-Malate <=> Pyruvate. (S)-Malate + NAD+ <=> Pyruvate + CO2 + NADH + H+ (R00214, EC 1.1.1.38). Catalysed by malate dehydrogenase (oxaloacetate-decarboxylating): QQ658_08610.
  Pyruvate => Acetate. Pyruvate + Ubiquinone + H2O <=> Acetate + Ubiquinol + CO2 (R03145, EC 1.2.5.1). Catalysed by pyruvate dehydrogenase (quinone): poxB (QQ658_12940).
  Acetyl-CoA => Malonyl-CoA. ATP + Acetyl-CoA + HCO3- <=> ADP + Orthophosphate + Malonyl-CoA (R00742, EC 6.4.1.2). Catalysed by acetyl-CoA/propionyl-CoA/long-chain acyl-CoA carboxylase, biotin carboxylase, biotin carboxyl carrier protein: QQ658_02775.
  Acetyl-CoA <=> Acetate. Acetyl-CoA + Propanoate <=> Acetate + Propanoyl-CoA (R00928, EC 2.8.3.1). Catalysed by propionate CoA-transferase: QQ658_08420.
  Acetyl-CoA => alpha-Isopropylmalate. alpha-Isopropylmalate + CoA <=> Acetyl-CoA + 3-Methyl-2-oxobutanoic acid + H2O (R01213, EC 2.3.3.13). Catalysed by 2-isopropylmalate synthase: cimA (QQ658_04530), leuA (QQ658_07915).
  (R)-Lactate => Pyruvate. (R)-Lactate + Acceptor <=> Pyruvate + Reduced acceptor (R00297, EC 1.1.99.6). Catalysed by D-lactate dehydrogenase: QQ658_02990.
  Phosphoenolpyruvate => Pyruvate. Nucleoside triphosphate + Pyruvate <=> NDP + Phosphoenolpyruvate (R02320, EC 2.7.1.40). Catalysed by pyruvate kinase: pyk.
  Oxaloacetate <=> Phosphoenolpyruvate. Diphosphate + Oxaloacetate <=> Orthophosphate + Phosphoenolpyruvate + CO2 (R00346, EC 4.1.1.38). Catalysed by phosphoenolpyruvate carboxykinase (diphosphate): QQ658_12290.
  Oxaloacetate <=> Phosphoenolpyruvate. GTP + Oxaloacetate <=> GDP + Phosphoenolpyruvate + CO2 (R00431, EC 4.1.1.32). Catalysed by phosphoenolpyruvate carboxykinase (GTP): QQ658_01355.
  Oxaloacetate <=> Phosphoenolpyruvate. ITP + Oxaloacetate <=> IDP + Phosphoenolpyruvate + CO2 (R00726, EC 4.1.1.32). Catalysed by phosphoenolpyruvate carboxykinase (GTP): QQ658_01355.
  Oxaloacetate => Pyruvate. Oxaloacetate + 2 Sodium cation <=> Pyruvate + CO2 + 2 Sodium cation (R12212, EC 7.2.4.2). Catalysed by carboxybiotin decarboxylase: QQ658_07045.
  (S)-Malate <=> Fumarate. (S)-Malate <=> Fumarate + H2O (R01082, EC 4.2.1.2). Catalysed by fumarate hydratase, class II: fumC (QQ658_09770).
  (S)-Lactate <=> Pyruvate. (S)-Lactate + NAD+ <=> Pyruvate + NADH + H+ (R00703, EC 1.1.1.27). Catalysed by L-lactate dehydrogenase: QQ658_13305, QQ658_14460.
  (S)-Lactate <=> (R)-Lactate (R01450, EC 5.1.2.1). Catalysed by lactate racemase: larA (QQ658_01185).
  Ethanol <=> Acetaldehyde. Ethanol + NADP+ <=> Acetaldehyde + NADPH + H+ (R00746, EC 1.1.1.2). Catalysed by alcohol dehydrogenase (NADP+): QQ658_03965.
  Acetaldehyde <=> Acetyl-CoA. Acetaldehyde + CoA + NAD+ <=> Acetyl-CoA + NADH + H+ (R00228, EC 1.2.1.10). Catalysed by acetaldehyde dehydrogenase (acetylating): QQ658_11525; acetaldehyde dehydrogenase / alcohol dehydrogenase: adhE (QQ658_14585).
  Acetaldehyde <=> Acetate. Acetaldehyde + NAD+ + H2O <=> Acetate + NADH + H+ (R00710, EC 1.2.1.3). Catalysed by aldehyde dehydrogenase (NAD+): QQ658_09815.
  Ethanol <=> Acetaldehyde. Ethanol + NAD+ <=> Acetaldehyde + NADH + H+ (R00754, EC 1.1.1.1). Catalysed by acetaldehyde dehydrogenase / alcohol dehydrogenase: adhE; alcohol dehydrogenase, propanol-preferring: adhP (QQ658_11485).
  (R)-S-Lactoylglutathione => (R)-Lactate. (R)-S-Lactoylglutathione + H2O <=> Glutathione + (R)-Lactate (R01736, EC 3.1.2.6). Catalysed by hydroxyacylglutathione hydrolase: QQ658_05940.

## Compounds on the reference map, across all species
Pyruvate; Acetyl-CoA; Acetate; Oxaloacetate; Succinate; Formate; Thiamin diphosphate; Phosphoenolpyruvate; Malonyl-CoA; Acetaldehyde; Fumarate; (S)-Malate; (S)-Lactate; Acetyl phosphate; (R)-Lactate; Acetoacetyl-CoA; (S)-Lactaldehyde; Ethanol; Methylglyoxal; (R)-Lactaldehyde; (R)-2-Hydroxybutane-1,2,4-tricarboxylate; (R)-2-Ethylmalate; alpha-Isopropylmalate; Acetylenedicarboxylate; (R)-S-Lactoylglutathione; 2-Hydroxyethylenedicarboxylate; 2-(alpha-Hydroxyethyl)thiamine diphosphate; Acetyl adenylate; 2-Propylmalate; Enzyme N6-(lipoyl)lysine; Enzyme N6-(dihydrolipoyl)lysine; [Dihydrolipoyllysine-residue acetyltransferase] S-acetyldihydrolipoyllysine

The pathway described above: Pyruvate metabolism - Propionimicrobium sp. PCR01-08-3
KEGG pathway prop00620
Class: Metabolism > Carbohydrate metabolism

## Modules complete in this genome
  Phosphate acetyltransferase-acetate kinase pathway, acetyl-CoA => acetate (M00579)
  Pyruvate oxidation, pyruvate => acetyl-CoA (M00307)

## Related pathways
  Glycolysis / Gluconeogenesis; Citrate cycle (TCA cycle); Fatty acid biosynthesis; Alanine, aspartate and glutamate metabolism; Glycine, serine and threonine metabolism; Valine, leucine and isoleucine biosynthesis; Lysine biosynthesis; Glyoxylate and dicarboxylate metabolism; Propanoate metabolism; Butanoate metabolism; Nicotinate and nicotinamide metabolism; Biosynthesis of enediyne antibiotics
